Glycine cleavage in Candidatus Melainabacteria bacterium MEL.A1

Genome GCA_001765415.1 (Other_Bacteria); 4 of 5 orthologous groups present.

- GcvP1, Glycine cleavage system protein P (pyridoxal-binding), N-terminal domain (COG0403; EC 1.4.4.2): BHV42_03845 (AOR38382.1, 413 aa)
- GcvT, Glycine cleavage system protein T (aminomethyltransferase) (COG0404; EC 2.1.2.10): BHV42_03855 (AOR38384.1, 367 aa)
- GcvH, Glycine cleavage system protein H (lipoate-binding) (COG0509): BHV42_03850 (AOR38383.1, 127 aa)
- Lpd, Dihydrolipoyl dehydrogenase (COG1249; EC 1.8.1.4): BHV42_06535 (AOR38889.1, 415 aa)
Not found in this genome: GcvP2 (COG1003)
